Organism: Trujillonella endophytica. Proteins placed by automatic annotation (unreviewed entries).

Sub-pathway: FMN from riboflavin (ATP route)
Step 1 of 1: riboflavin kinase (EC 2.7.1.26); FAD synthase (EC 2.7.7.2). Genes: SAMN05660991_02155 (A0A1H8TDQ5)
  riboflavin + ATP = FMN + ADP + H(+) [RHEA:14357]
  FMN + ATP + H(+) = FAD + diphosphate [RHEA:17237]

Pathway: FMN biosynthesis (cofactor biosynthesis) in Trujillonella endophytica.
